Pyridoxine 5'-phosphate biosynthesis in Hoylesella pleuritidis F0068

Class: Cofactor biosynthesis. Proteins placed by automatic annotation (unreviewed entries).

Sub-pathway: pyridoxine 5'-phosphate from D-erythrose 4-phosphate
Step 3 of 5: phosphoserine transaminase (EC 2.6.1.52). Genes: serC (HMPREF1218_0367, U2KZR7)
  4-(phosphooxy)-L-threonine + 2-oxoglutarate = (R)-3-hydroxy-2-oxo-4-phosphooxybutanoate + L-glutamate [RHEA:16573]
  O-phospho-L-serine + 2-oxoglutarate = 3-phosphooxypyruvate + L-glutamate [RHEA:14329]
